LPS lipid A biosynthesis in Leptospira jelokensis

Class: Bacterial outer membrane biogenesis. Proteins placed by automatic annotation (unreviewed entries).

Member: UDP-3-O-(3-hydroxymyristoyl)glucosamine N-acyltransferase (EC 2.3.1.191). Genes: lpxD (EHQ62_16750, A0A4Z1A2X1)
  a UDP-3-O-[(3R)-3-hydroxyacyl]-alpha-D-glucosamine + a (3R)-hydroxyacyl-[ACP] = a UDP-2-N,3-O-bis[(3R)-3-hydroxyacyl]-alpha-D-glucosamine + holo-[ACP] + H(+) [RHEA:53836]
